Organism: Eragrostis curvula
Source: MapMan bin assignment (PLAZA 5.0)

Scaffold component APC2 (2):
EJB05_53386, EJB05_10514

Component APC10 (2):
EJB05_36362 EJB05_36371

Component APC11 (1):
EJB05_06943

MapMan bin: Cell cycle organisation > mitosis and meiosis > metaphase to anaphase transition > Anaphase-Promoting Complex/Cyclosome (APC/C)-dependent ubiquitination > APC/C E3 ubiquitin protein ligase complex > catalytic core subcomplex
Identifier: 13.3.3.1.1.3
Parent bin: Cell cycle organisation > mitosis and meiosis > metaphase to anaphase transition > Anaphase-Promoting Complex/Cyclosome (APC/C)-dependent ubiquitination > APC/C E3 ubiquitin protein ligase complex
Child terms with annotated genes: Cell cycle organisation > mitosis and meiosis > metaphase to anaphase transition > Anaphase-Promoting Complex/Cyclosome (APC/C)-dependent ubiquitination > APC/C E3 ubiquitin protein ligase complex > catalytic core subcomplex > scaffold component APC2 (2); Cell cycle organisation > mitosis and meiosis > metaphase to anaphase transition > Anaphase-Promoting Complex/Cyclosome (APC/C)-dependent ubiquitination > APC/C E3 ubiquitin protein ligase complex > catalytic core subcomplex > component APC10 (2); Cell cycle organisation > mitosis and meiosis > metaphase to anaphase transition > Anaphase-Promoting Complex/Cyclosome (APC/C)-dependent ubiquitination > APC/C E3 ubiquitin protein ligase complex > catalytic core subcomplex > component APC11 (1)
